Organism: Desulfobotulus mexicanus. Proteins placed by automatic annotation (unreviewed entries).

Sub-pathway: menaquinol from 1,4-dihydroxy-2-naphthoate
Step 1 of 2: 1,4-dihydroxy-2-naphthoate polyprenyltransferase (EC 2.5.1.74). Genes: menA (FIM25_12000, A0A5S5ME55)
  an all-trans-polyprenyl diphosphate + 1,4-dihydroxy-2-naphthoate + H(+) = a 2-demethylmenaquinol + CO2 + diphosphate [RHEA:26478]
Step 2 of 2: demethylmenaquinone methyltransferase (EC 2.1.1.163). Genes: ubiE (FIM25_11180, A0A5S5MEI5)
  a 2-demethylmenaquinol + S-adenosyl-L-methionine = a menaquinol + S-adenosyl-L-homocysteine + H(+) [RHEA:42640]

Not placed at a step:
Member: futalosine hydrolase (EC 3.2.2.26). Genes: mqnB (FIM25_04925, A0A5Q4VGE0)
  futalosine + H2O = dehypoxanthine futalosine + hypoxanthine [RHEA:25904]
Member: aminodeoxyfutalosine synthase (EC 2.5.1.120). Genes: mqnE (FIM25_04160, A0A5Q4VD66)
  3-[(1-carboxyvinyl)-oxy]benzoate + S-adenosyl-L-methionine + H2O = 6-amino-6-deoxyfutalosine + hydrogencarbonate + L-methionine + H(+) [RHEA:33075]
Member: cyclic dehypoxanthinyl futalosine synthase (EC 1.21.98.1). Genes: mqnC (FIM25_04155, A0A5Q4VF86)
  dehypoxanthine futalosine + S-adenosyl-L-methionine = cyclic dehypoxanthinylfutalosinate + 5'-deoxyadenosine + L-methionine + H(+) [RHEA:33083]
Member: 5,8-dihydroxy-2-naphthoate synthase (EC 4.1.99.29). Genes: mqnD (FIM25_02055, A0A5Q4VI91)
  cyclic dehypoxanthinylfutalosinate = 1,4-dihydroxy-6-naphthoate + dihydroxyacetone [RHEA:33087]
Member: chorismate dehydratase (EC 4.2.1.151). Genes: mqnA (FIM25_04145, A0A5Q4VFH2)
  chorismate = 3-[(1-carboxyvinyl)-oxy]benzoate + H2O [RHEA:40051]

Pathway: menaquinone biosynthesis (quinol/quinone metabolism) in Desulfobotulus mexicanus.
